# Pinene, camphor and geraniol degradation - Polynucleobacter paludilacus
KEGG pathway ppal00907
Organism: Polynucleobacter paludilacus (Prokaryotes > Bacteria > Betaproteobacteria > Polynucleobacter)
The steps and any description are KEGG's general ones. This genome's genes are matched to them by orthology.
Class: Metabolism > Metabolism of terpenoids and polyketides

Reactions
* (2E)-5-Methylhexa-2,4-dienoyl-CoA => 3-Hydroxy-5-methylhex-4-enoyl-CoA. (2E)-5-Methylhexa-2,4-dienoyl-CoA + H2O <=> 3-Hydroxy-5-methylhex-4-enoyl-CoA (R08093, EC 4.2.1.17). Catalysed by enoyl-CoA hydratase: AOC06_00800.
* cis-2-Methyl-5-isopropylhexa-2,5-dienoyl-CoA => 3-Hydroxy-2,6-dimethyl-5-methylene-heptanoyl-CoA. cis-2-Methyl-5-isopropylhexa-2,5-dienoyl-CoA + H2O <=> 3-Hydroxy-2,6-dimethyl-5-methylene-heptanoyl-CoA (R06411, EC 4.2.1.17). Catalysed by enoyl-CoA hydratase: AOC06_00800.
* trans-2-Methyl-5-isopropylhexa-2,5-dienoyl-CoA => 3-Hydroxy-2,6-dimethyl-5-methylene-heptanoyl-CoA. trans-2-Methyl-5-isopropylhexa-2,5-dienoyl-CoA + H2O <=> 3-Hydroxy-2,6-dimethyl-5-methylene-heptanoyl-CoA (R06412, EC 4.2.1.17). Catalysed by enoyl-CoA hydratase: AOC06_00800.
